Organism: endosymbiont of Acanthamoeba UWC8, genome GCF_000730245.1 (Alphaproteobacteria); 3 of 12 orthologous groups of one pathway present.

- ArgA, N-acetylglutamate synthase (COG1246; EC 2.3.1.1): I862_RS00920 (WP_038537878.1, 139 aa)
  L-glutamate + acetyl-CoA = N-acetyl-L-glutamate + CoA + H(+)
- ArgE, Acetylornithine deacetylase (COG0624; EC 3.5.1.16): I862_RS03445 (WP_038538979.1, 379 aa)
  N(2)-acetyl-L-ornithine + H2O = L-ornithine + acetate
- ArgH, Argininosuccinate lyase (COG0165; EC 4.3.2.1): I862_RS06765 (WP_084173816.1, 490 aa)
  2-(N(omega)-L-arginino)succinate = fumarate + L-arginine
Not found in this genome: ArgJ (COG1364), ArgB (COG0548), ArgC (COG0002), ArgD (COG0160), ArgD (COG4992), CarA (COG0505), CarB (COG0458), ArgF (COG0078), ArgG (COG0137)

Pathway or system: Arginine biosynthesis.
